L-tryptophan biosynthesis in Niabella soli DSM 19437

Class: Amino-acid biosynthesis. Proteins placed by automatic annotation (unreviewed entries).

Sub-pathway: L-tryptophan from chorismate
Step 2 of 5: anthranilate phosphoribosyltransferase (EC 2.4.2.18). Genes: trpD (NIASO_19060, W0F4I6)
  N-(5-phospho-beta-D-ribosyl)anthranilate + diphosphate = 5-phospho-alpha-D-ribose 1-diphosphate + anthranilate [RHEA:11768]
Step 3 of 5: phosphoribosylanthranilate isomerase (EC 5.3.1.24). Genes: trpF (NIASO_19070, W0F0Z7)
  N-(5-phospho-beta-D-ribosyl)anthranilate = 1-(2-carboxyphenylamino)-1-deoxy-D-ribulose 5-phosphate [RHEA:21540]
Step 4 of 5: indole-3-glycerol-phosphate synthase (EC 4.1.1.48). Genes: NIASO_19065 (W0F5H9)
  1-(2-carboxyphenylamino)-1-deoxy-D-ribulose 5-phosphate + H(+) = (1S,2R)-1-C-(indol-3-yl)glycerol 3-phosphate + CO2 + H2O [RHEA:23476]
Step 5 of 5: tryptophan synthase (EC 4.2.1.20). Genes: trpB (NIASO_04740, W0EYR2), trpA (NIASO_19130, W0F148), trpB (NIASO_19125, W0F5V8)
  (1S,2R)-1-C-(indol-3-yl)glycerol 3-phosphate + L-serine = D-glyceraldehyde 3-phosphate + L-tryptophan + H2O [RHEA:10532]
